Cell cycle organisation > mitosis and meiosis > chromatin condensation > condensin I complex
Elaeis guineensis, MapMan bin assignment (PLAZA 5.0)

Identifier: 13.3.1.2
Parent bin: Cell cycle organisation > mitosis and meiosis > chromatin condensation
Child terms with annotated genes: Cell cycle organisation > mitosis and meiosis > chromatin condensation > condensin I complex > component CAP-D2A (1); Cell cycle organisation > mitosis and meiosis > chromatin condensation > condensin I complex > component CAP-G (2); Cell cycle organisation > mitosis and meiosis > chromatin condensation > condensin I complex > component CAP-H (3)

Cell cycle organisation > mitosis and meiosis > chromatin condensation > condensin I complex > component CAP-D2A (1):
- p5.00_sc00032_p0057

Cell cycle organisation > mitosis and meiosis > chromatin condensation > condensin I complex > component CAP-G (2):
- p5.00_sc00004_p0367
- p5.00_sc00192_p0007

Cell cycle organisation > mitosis and meiosis > chromatin condensation > condensin I complex > component CAP-H (3):
- p5.00_sc00001_p0598
- p5.00_sc00010_p0039
- p5.00_sc00010_p0040
